Chromatin organisation > DNA methylation > cytosine methylation reader activities > methylation reader (MBD1-4/12)
Solanum lycopersicum, MapMan bin assignment (MapMan store resource 539)

Identifier: 12.5.4.1
Parent bin: Chromatin organisation > DNA methylation > cytosine methylation reader activities

Genes assigned to this bin (7):
LOC101249559 Solyc01g067965 Solyc05g047450 Solyc07g015930 Solyc10g018450 Solyc10g018460 Solyc10g018470
